DNA replication in Alternaria atra

Class: Genetic information processing. Proteins placed by automatic annotation (unreviewed entries).

Member: ribonucleoside-diphosphate reductase (EC 1.17.4.1). Genes: ALTATR162_LOCUS9846 (A0A8J2IIT8)
  a 2'-deoxyribonucleoside 5'-diphosphate + [thioredoxin]-disulfide + H2O = a ribonucleoside 5'-diphosphate + [thioredoxin]-dithiol [RHEA:23252]
